Pentose phosphate pathway in Bacillus farraginis DSM 16013
Subsystem of EMBL GEMs Bacillus farraginis DSM 16013, a genome-scale metabolic model of Bacillus farraginis DSM 16013. It holds 10 reactions and 13 genes.
The model file names no subsystems; reactions are grouped by the subsystem or pathway that their identifiers have in BiGG, VMH, KEGG or MetaCyc, so a group may be only a fragment of its pathway.

- 2-Dehydro-3-deoxy-D-gluconate 6-phosphate → Glyceraldehyde 3-phosphate + Pyruvate in the cytosol. 2-dehydro-3-deoxy-phosphogluconate aldolase (EC 4.1.2.55), encoded by WP_058003350.1 or WP_058004615.1 or WP_058004641.1.
- Glyceraldehyde 3-phosphate + Sedoheptulose 7-phosphate ⇌ D-Erythrose 4-phosphate + D-Fructose 6-phosphate in the cytosol. Transaldolase (EC 2.2.1.2), encoded by WP_058005249.1.
- D-Erythrose 4-phosphate + D-Xylulose 5-phosphate ⇌ D-Fructose 6-phosphate + Glyceraldehyde 3-phosphate in the cytosol. Transketolase (EC 2.2.1.1), encoded by WP_058006531.1.
- Alpha-D-Ribose 5-phosphate + D-Xylulose 5-phosphate ⇌ Glyceraldehyde 3-phosphate + Sedoheptulose 7-phosphate in the cytosol. Transketolase (EC 2.2.1.1), encoded by WP_058006531.1.
- D-Glucose 6-phosphate + NADP+ ⇌ 6-phospho-D-glucono-1,5-lactone + H+ + NADPH in the cytosol. Glucose 6-phosphate dehydrogenase (EC 1.1.1.49), encoded by WP_058002260.1.
- 6-phospho-D-glucono-1,5-lactone + H2O → 6-Phospho-D-gluconate + H+ in the cytosol. 6-phosphogluconolactonase (EC 3.1.1.31), encoded by WP_058003185.1.
- 6-Phospho-D-gluconate + NADP+ → CO2 + NADPH + D-Ribulose 5-phosphate in the cytosol. Phosphogluconate dehydrogenase (EC 1.1.1.44), encoded by WP_058003592.1.
- D-Ribulose 5-phosphate ⇌ D-Xylulose 5-phosphate in the cytosol. Ribulose 5-phosphate 3-epimerase (EC 5.1.3.1), encoded by WP_058002604.1 or WP_058006713.1.
- Alpha-D-Ribose 5-phosphate ⇌ D-Ribulose 5-phosphate in the cytosol. Ribose-5-phosphate isomerase (EC 5.3.1.6), encoded by WP_058005263.1 or WP_083498518.1.
- D-Glucose 6-phosphate ⇌ Beta D glucose 6 phosphate in the cytosol. Glucose 6 phosphate isomerase (EC 5.3.1.9), encoded by WP_058002751.1.